Solute transport > carrier-mediated transport > APC superfamily > AAAP family
Ostreococcus lucimarinus, MapMan bin assignment (Mercator4 X4, Ensembl Plants 39)

Identifier: 24.2.3.4
Parent bin: Solute transport > carrier-mediated transport > APC superfamily
Child terms with annotated genes: Solute transport > carrier-mediated transport > APC superfamily > AAAP family > AAAP-type transporter (1)

Solute transport > carrier-mediated transport > APC superfamily > AAAP family > AAAP-type transporter (1):
OSTLU_45915
